Enterobacter bugandensis ECC-105
================================

Carbohydrate-active enzymes of this genome, by CAZy family (locus or protein name [GenBank protein]).
Taxonomy ID: 881260
Lineage: cellular organisms; Bacteria; Pseudomonadati; Pseudomonadota; Gammaproteobacteria; Enterobacterales; Enterobacteriaceae; Enterobacter
Glycoside Hydrolases (GH) in 68 proteins; GlycosylTransferases (GT) in 43 proteins; Carbohydrate Esterases (CE) in 6 proteins; Auxiliary Activitys (AA) in 2 proteins; Carbohydrate-Binding Modules (CBM) in 19 proteins

GH1 (6): V1581_17530 [XJE06719.1]; V1581_19310 [XJE07052.1]; V1581_09805 [XJE09426.1]; V1581_03120 [XJE08201.1]; V1581_20400 [XJE07255.1]; V1581_21255 (BglA) [XJE07413.1]
GH2 (2): V1581_08090 [XJE09114.1]; V1581_14640 [XJE06189.1]
GH3 (3): V1581_12645 [XJE05814.1]; V1581_11730 (NagZ) [XJE09790.1]; V1581_18005 (BglX) [XJE06810.1]
GH4 (3): V1581_19535 [XJE07097.1]; V1581_12420 [XJE05774.1]; V1581_02980 [XJE08175.1]
GH5 (1): V1581_05610 [XJE08649.1]
GH8 (1): V1581_01620 (BcsZ) [XJE09710.1]
GH13 (6): V1581_14105 [XJE06089.1]; V1581_14545 (TreY) [XJE06170.1]; V1581_15415 [XJE06338.1]; V1581_03675 [XJE08302.1]; V1581_05325 (TreC) [XJE08599.1]; V1581_17030 (AmyA) [XJE06632.1]
GH18 (1): V1581_12260 [XJE05745.1]
GH18+CBM12 (2): V1581_07230 [XJE08951.1]; V1581_07350 [XJE08974.1]
GH18+CBM5+CBM5 (1): V1581_10370 [XJE09539.1]
GH19+CBM73 (1): V1581_10380 [XJE09541.1]
GH20 (1): V1581_05345 [XJE08602.1]
GH23 (6): V1581_10375 (IagB) [XJE09540.1]; V1581_19670 (MltF) [XJE07124.1]; V1581_21575 (MltC) [XJE09877.1]; V1581_06115 (SltY) [XJE08743.1]; V1581_16275 (EmtA) [XJE06496.1]; V1581_07340 [XJE08972.1]
GH23+CBM50+CBM50 (1): V1581_07160 (MltD) [XJE08938.1]
GH24 (2): V1581_01555 (fragment) [XJE07926.1]; V1581_11960 [XJE09794.1]
GH31 (3): V1581_09830 [XJE09431.1]; V1581_02530 [XJE08093.1]; V1581_03270 (YicI) [XJE08226.1]
GH32 (2): V1581_17895 [XJE06789.1]; V1581_14695 [XJE06199.1]
GH36 (2): V1581_22440 [XJE07635.1]; V1581_02400 [XJE08067.1]
GH37 (2): V1581_16255 [XJE06492.1]; V1581_01540 [XJE07923.1]
GH38 (2): V1581_05305 [XJE08596.1]; V1581_09340 (MngB) [XJE09342.1]
GH43 (1): V1581_06615 [XJE08839.1]
GH43+CBM91 (1): V1581_05425 [XJE08616.1]
GH65 (1): V1581_15380 [XJE06331.1]
GH73 (2): V1581_11595 (FlgJ) [XJE05621.1]; V1581_03680 [XJE08303.1]
GH77 (1): V1581_01220 (MalQ) [XJE07865.1]
GH88 (1): V1581_21875 [XJE07530.1]
GH102 (1): V1581_20875 (MltA) [XJE07346.1]
GH103 (1): V1581_20320 (MltB) [XJE07239.1]
GH105 (1): V1581_16700 [XJE09838.1]
GH127 (1): V1581_03610 [XJE08290.1]
GH154 (1): V1581_21885 [XJE07532.1]
GH186 (2): V1581_14170 [XJE06101.1]; V1581_11440 (MdoG) [XJE05590.1]
GT2 (14): V1581_03420 [XJE08255.1]; V1581_03380 [XJE08247.1]; V1581_14610 [XJE06183.1]; V1581_03390 [XJE08249.1]; V1581_01630 (BcsA) [XJE07939.1]; V1581_11445 (MdoH) [XJE05591.1]; V1581_21700 (PgaC) [XJE07495.1]; V1581_17045 [XJE06634.1]; V1581_01435 (ArnC) [XJE09706.1]; V1581_17555 [XJE06724.1]; V1581_01360 [XJE07891.1]; V1581_17685 (WcaA) [XJE06748.1]; V1581_17665 (WcaE) [XJE06745.1]; V1581_03465 [XJE08264.1]
GT4 (5): V1581_03460 [XJE08263.1]; V1581_03400 [XJE08251.1]; V1581_17640 (WcaI) [XJE06741.1]; V1581_17610 (WcaL) [XJE06735.1]; V1581_03395 [XJE08250.1]
GT5 (1): V1581_01260 (GlgA) [XJE09703.1]
GT9 (3): V1581_03435 (RfaF) [XJE08258.1]; V1581_03430 (RfaC) [XJE08257.1]; V1581_03405 (RfaQ) [XJE08252.1]
GT17 (1): V1581_16530 [XJE09835.1]
GT19 (1): V1581_07010 (LpxB) [XJE08915.1]
GT20 (1): V1581_16820 (OtsA) [XJE06596.1]
GT26 (1): V1581_01945 (WecG) [XJE07988.1]
GT28 (1): V1581_06515 (MurG) [XJE08819.1]
GT30 (1): V1581_03385 (WaaA) [XJE08248.1]
GT35 (2): V1581_01225 (MalP) [XJE07866.1]; V1581_01255 (GlgP) [XJE07872.1]
GT51 (4): V1581_01120 (MrcA) [XJE07845.1]; V1581_19520 (PbpC) [XJE07094.1]; V1581_00300 (MtgA) [XJE07695.1]; V1581_06820 (MrcB) [XJE08877.1]
GT56 (1): V1581_01955 [XJE07990.1]
GT83 (1): V1581_01420 (ArnT) [XJE07902.1]
GT119 (2): V1581_08995 (MrdB) [XJE09285.1]; V1581_06510 (FtsW) [XJE08818.1]
GT120 (1): V1581_01950 (WzyE) [XJE07989.1]
GT121 (1): V1581_03415 [XJE08254.1]
GT130 (1): V1581_17550 [XJE06723.1]
GTnc (1): V1581_17675 (WcaC) [XJE06746.1]
CE4 (1): V1581_11130 (PuuE) [XJE09785.1]
CE4+GH153 (1): V1581_21695 (PgaB) [XJE07494.1]
CE8 (1): V1581_09515 [XJE09371.1]
CE9 (1): V1581_09145 (NagA) [XJE09306.1]
CE11 (1): V1581_06545 (LpxC) [XJE08825.1]
CEnc (1): V1581_12425 (ChbG) [XJE05775.1]
AA10+CBM5 (1): V1581_07255 [XJE08956.1]
AA10+CBM73 (1): V1581_05350 (GbpA) [XJE08603.1]
CBM5 (1): V1581_07265 [XJE08958.1]
CBM34+GH13 (1): V1581_07780 (MalZ) [XJE09054.1]
CBM48+GH13 (4): V1581_14550 (TreZ) [XJE06171.1]; V1581_14540 (GlgX) [XJE06169.1]; V1581_01275 (GlgB) [XJE07875.1]; V1581_01270 (GlgX) [XJE07874.1]
CBM50 (4): V1581_20635 (NlpD) [XJE07300.1]; V1581_21870 (LysM) [XJE07529.1]; V1581_16610 (MepM) [XJE06556.1]; V1581_21190 (ActS) [XJE07401.1]
CBM50+CBM50 (1): V1581_18890 [XJE06980.1]